Pathway: Arginine biosynthesis - Gallibacterium anatis
KEGG pathway gan00220
Organism: Gallibacterium anatis (Prokaryotes > Bacteria > other Gammaproteobacteria > Gallibacterium)
The steps and any description are KEGG's general ones. This genome's genes are matched to them by orthology.
Class: Metabolism > Amino acid metabolism

Ornithine biosynthesis, glutamate => ornithine (module M00028, complete in this genome)
Step 1: L-Glutamate => N-Acetyl-L-glutamate. Acetyl-CoA + L-Glutamate <=> CoA + N-Acetyl-L-glutamate (R00259, EC 2.3.1.1). Catalysed by amino-acid N-acetyltransferase: UMN179_00539.
Step 2: N-Acetyl-L-glutamate => N-Acetyl-L-glutamate 5-phosphate. ATP + N-Acetyl-L-glutamate <=> ADP + N-Acetyl-L-glutamate 5-phosphate (R02649, EC 2.7.2.8). Catalysed by acetylglutamate kinase: UMN179_01251.
Step 3: N-Acetyl-L-glutamate 5-phosphate => N-Acetyl-L-glutamate 5-semialdehyde. N-Acetyl-L-glutamate 5-semialdehyde + Orthophosphate + NADP+ <=> N-Acetyl-L-glutamate 5-phosphate + NADPH + H+ (R03443, EC 1.2.1.38). Catalysed by N-acetyl-gamma-glutamyl-phosphate reductase: UMN179_01252.
Step 4: N-Acetyl-L-glutamate 5-semialdehyde => N-Acetylornithine. N-Acetylornithine + 2-Oxoglutarate <=> N-Acetyl-L-glutamate 5-semialdehyde + L-Glutamate (R02283, EC 2.6.1.11). Catalysed by acetylornithine/N-succinyldiaminopimelate aminotransferase: UMN179_00390.
Step 5: N-Acetylornithine => L-Ornithine. N-Acetylornithine + H2O <=> Acetate + L-Ornithine (R00669, EC 3.5.1.16). Catalysed by acetylornithine deacetylase: UMN179_01253.

Arginine biosynthesis, ornithine => arginine (module M00844, complete in this genome)
Step 1: Carbamoyl phosphate + L-Ornithine => L-Citrulline. Carbamoyl phosphate + L-Ornithine <=> Orthophosphate + L-Citrulline (R01398, EC 2.1.3.3). Catalysed by ornithine carbamoyltransferase: UMN179_01020.
Step 2: L-Citrulline + L-Aspartate => N-(L-Arginino)succinate. ATP + L-Citrulline + L-Aspartate <=> AMP + Diphosphate + N-(L-Arginino)succinate (R01954, EC 6.3.4.5). Catalysed by argininosuccinate synthase: UMN179_00698.
Step 3: N-(L-Arginino)succinate => L-Arginine + Fumarate. N-(L-Arginino)succinate <=> Fumarate + L-Arginine (R01086, EC 4.3.2.1). Catalysed by argininosuccinate lyase: UMN179_01250.

Ornithine-ammonia cycle (module M00978, partly present)
Step 1: Ammonia => L-Glutamine. ATP + L-Glutamate + Ammonia <=> ADP + Orthophosphate + L-Glutamine (R00253, EC 6.3.1.2). Catalysed by glutamine synthetase: UMN179_01798.
Step 2: L-Glutamine => Carbamoyl phosphate. 2 ATP + L-Glutamine + HCO3- + H2O <=> 2 ADP + Orthophosphate + L-Glutamate + Carbamoyl phosphate (R00575, EC 6.3.5.5). Catalysed by carbamoyl-phosphate synthase large subunit: UMN179_00875; carbamoyl-phosphate synthase small subunit: UMN179_00874.
Step 3: Carbamoyl phosphate => L-Citrulline. Reaction R01398 (UMN179_01020), as in step 1 of module M00844.
Step 4: L-Citrulline => N-(L-Arginino)succinate. Reaction R01954 (UMN179_00698), as in step 2 of module M00844.
Step 5: N-(L-Arginino)succinate => L-Arginine. Reaction R01086 (UMN179_01250), as in step 3 of module M00844.
Step 6: L-Arginine => CO2 + Ammonia. Reaction R13308. No gene is listed for this step.

Further reactions
  N-Acetyl-L-citrulline => L-Citrulline. N-Acetyl-L-citrulline + H2O <=> Acetate + L-Citrulline (R09107, EC 3.5.1.16). Catalysed by acetylornithine deacetylase: UMN179_01253.
  L-Glutamate <=> Ammonia. L-Glutamate + NADP+ + H2O <=> 2-Oxoglutarate + Ammonia + NADPH + H+ (R00248, EC 1.4.1.4). Catalysed by glutamate dehydrogenase (NADP+): UMN179_01912.
  L-Glutamine => Ammonia. L-Glutamine + H2O <=> L-Glutamate + Ammonia (R00256, EC 6.3.5.5). Catalysed by carbamoyl-phosphate synthase large subunit: UMN179_00875; carbamoyl-phosphate synthase small subunit: UMN179_00874.
  2-Oxoglutarate => L-Glutamate. L-Alanine + 2-Oxoglutarate <=> Pyruvate + L-Glutamate (R00258, EC 2.6.1.2). Catalysed by alanine-synthesizing transaminase: UMN179_01419.
  2-Oxoglutarate => L-Glutamate. L-Aspartate + 2-Oxoglutarate <=> Oxaloacetate + L-Glutamate (R00355, EC 2.6.1.1). Catalysed by aspartate aminotransferase: UMN179_02246.

Modules complete in this genome
  Ornithine biosynthesis, glutamate => ornithine (M00028)
  Arginine biosynthesis, ornithine => arginine (M00844)
